A KEGG organism pathway
Organism: Anaerocolumna sedimenticola (Prokaryotes > Bacteria > Clostridia > Anaerocolumna)
Projected from a reference pathway through KEGG orthologs, so not all of it need apply to this organism.

## Reactions
* Acetyl-CoA => Acetoacetyl-CoA. 2 Acetyl-CoA <=> CoA + Acetoacetyl-CoA (R00238, EC 2.3.1.9). Catalysed by acetyl-CoA C-acetyltransferase: Ana3638_01650, Ana3638_07875.
* 2-Phosphoglycolate => Glycolate. 2-Phosphoglycolate + H2O <=> Glycolate + Orthophosphate (R01334, EC 3.1.3.18). Catalysed by phosphoglycolate phosphatase: Ana3638_04700, Ana3638_09430, Ana3638_16410, Ana3638_19000, Ana3638_22820.
* Glyoxylate + L-Glutamate => 2-Oxoglutarate + Glycine. Glycine + 2-Oxoglutarate <=> Glyoxylate + L-Glutamate (R00372, EC 2.6.1.-). Catalysed by 2-aminoadipate transaminase: Ana3638_18205.
* Glyoxylate => Glycine. L-Alanine + Glyoxylate <=> Pyruvate + Glycine (R00369, EC 2.6.1.-). Catalysed by 2-aminoadipate transaminase: Ana3638_18205.
* Glycine => L-Serine. 5,10-Methylenetetrahydrofolate + Glycine + H2O <=> Tetrahydrofolate + L-Serine (R00945, EC 2.1.2.1). Catalysed by glycine hydroxymethyltransferase: Ana3638_11285.
* Hydroxypyruvate => D-Glycerate. D-Glycerate + NAD+ <=> Hydroxypyruvate + NADH + H+ (R01388, EC 1.1.1.29). Catalysed by glycerate dehydrogenase: Ana3638_01505, Ana3638_10130, Ana3638_13740.
* Glycine => Ammonia. Glycine + Tetrahydrofolate + NAD+ <=> 5,10-Methylenetetrahydrofolate + Ammonia + CO2 + NADH + H+ (R01221, EC 1.4.1.27). Catalysed by glycine cleavage system P protein (glycine dehydrogenase) subunit 1: Ana3638_14170; glycine cleavage system P protein (glycine dehydrogenase) subunit 2: Ana3638_14175; dihydrolipoyl dehydrogenase: lpdA (Ana3638_14185); glycine cleavage system T protein (aminomethyltransferase): gcvT (Ana3638_14160); glycine cleavage system H protein: gcvH (Ana3638_14165).
* Acetyl-CoA + Oxaloacetate <=> Citrate. Citrate + CoA <=> Acetyl-CoA + H2O + Oxaloacetate (R00351, EC 2.3.3.5). Catalysed by 2-methylcitrate synthase: Ana3638_00735.
* Citrate <=> cis-Aconitate. Citrate <=> cis-Aconitate + H2O (R01325, EC 4.2.1.3). Catalysed by aconitate hydratase A / 2-methylisocitrate dehydratase: acnA (Ana3638_09450).
* cis-Aconitate <=> Isocitrate. Isocitrate <=> cis-Aconitate + H2O (R01900, EC 4.2.1.3). Catalysed by aconitate hydratase A / 2-methylisocitrate dehydratase: acnA.
* Glyoxylate => 2-Hydroxy-3-oxopropanoate. 2 Glyoxylate <=> 2-Hydroxy-3-oxopropanoate + CO2 (R00013, EC 4.1.1.47). Catalysed by tartronate-semialdehyde synthase: Ana3638_01525.
* Glycolate <=> Glyoxylate. Glycolate + NAD+ <=> Glyoxylate + NADH + H+ (R00717, EC 1.1.1.29). Catalysed by glycerate dehydrogenase: Ana3638_01505, Ana3638_10130, Ana3638_13740.
* L-Glutamate => L-Glutamine. ATP + L-Glutamate + Ammonia <=> ADP + Orthophosphate + L-Glutamine (R00253, EC 6.3.1.2). Catalysed by glutamine synthetase: glnA (Ana3638_11210), Ana3638_14490.
* Hydroxypyruvate <=> 2-Hydroxy-3-oxopropanoate (R01394, EC 5.3.1.22). Catalysed by hydroxypyruvate isomerase: Ana3638_13540.
* D-Glycerate <=> 2-Hydroxy-3-oxopropanoate. D-Glycerate + NAD+ <=> 2-Hydroxy-3-oxopropanoate + NADH + H+ (R01745, EC 1.1.1.60). Catalysed by 2-hydroxy-3-oxopropionate reductase: Ana3638_21815.
* D-Glycerate <=> 2-Hydroxy-3-oxopropanoate. D-Glycerate + NADP+ <=> 2-Hydroxy-3-oxopropanoate + NADPH + H+ (R01747, EC 1.1.1.60). Catalysed by 2-hydroxy-3-oxopropionate reductase: Ana3638_21815.
* D-Glycerate => 2-Phospho-D-glycerate. D-Glycerate + ATP <=> 2-Phospho-D-glycerate + ADP (R08572, EC 2.7.1.165). Catalysed by glycerate 2-kinase: Ana3638_01495, Ana3638_13750.
* 4-Hydroxy-2-oxoglutarate <=> Pyruvate + Glyoxylate (R00470, EC 4.1.3.42). Catalysed by 2-dehydro-3-deoxyphosphogluconate aldolase / (4S)-4-hydroxy-2-oxoglutarate aldolase: eda (Ana3638_04965), eda (Ana3638_15250).
* N-Formylderivatives => Formate. L-Formylkynurenine + H2O <=> Formate + L-Kynurenine (R01959, EC 3.5.1.9). Catalysed by arylformamidase: Ana3638_04690.

The pathway described above: Glyoxylate and dicarboxylate metabolism - Anaerocolumna sedimenticola
KEGG pathway anr00630
Class: Metabolism > Carbohydrate metabolism

## Modules complete in this genome
* Glycine cleavage system (M00621)
